A KEGG organism pathway
Organism: Pseudomonas alkylphenolica (Prokaryotes > Bacteria > other Gammaproteobacteria > Pseudomonas)
Derived from the reference map by orthology, which does not show that the pathway is active here.

## Reaction sequence 1 (genes listed for only part of it)
(1) Pyruvate => (R)-2-Methylmalate. Reaction R07399. No gene is listed for this step.
(2) (R)-2-Methylmalate <=> 2-Methylmaleate. (R)-2-Methylmalate <=> 2-Methylmaleate + H2O (R03896, EC 4.2.1.35). Catalysed by 3-isopropylmalate/(R)-2-methylmalate dehydratase large subunit: PSAKL28_15190; 3-isopropylmalate/(R)-2-methylmalate dehydratase small subunit: PSAKL28_15200.
(3) 2-Methylmaleate <=> D-erythro-3-Methylmalate. 2-Methylmaleate + H2O <=> D-erythro-3-Methylmalate (R03898, EC 4.2.1.35). Catalysed by 3-isopropylmalate/(R)-2-methylmalate dehydratase large subunit: PSAKL28_15190; 3-isopropylmalate/(R)-2-methylmalate dehydratase small subunit: PSAKL28_15200.
(4) D-erythro-3-Methylmalate <=> 2-Oxobutanoate. 2-Oxobutanoate + CO2 + NADH + H+ <=> D-erythro-3-Methylmalate + NAD+ (R00994, EC 1.1.1.85). Catalysed by 3-isopropylmalate dehydrogenase: PSAKL28_15210.

## Further reactions
* Pyruvate => (S)-2-Acetolactate. (S)-2-Acetolactate + CO2 <=> 2 Pyruvate (R00226, EC 2.2.1.6). Catalysed by acetolactate synthase I/II/III large subunit: PSAKL28_07630, PSAKL28_39280, PSAKL28_10240; acetolactate synthase I/III small subunit: PSAKL28_07640.
* Itaconate <=> Itaconyl-CoA. ATP + Itaconate + CoA <=> ADP + Orthophosphate + Itaconyl-CoA (R02404, EC 6.2.1.5). Catalysed by succinyl-CoA synthetase alpha subunit: PSAKL28_36060; succinyl-CoA synthetase beta subunit: PSAKL28_36070.

Name of this pathway: C5-Branched dibasic acid metabolism - Pseudomonas alkylphenolica
KEGG pathway palk00660
Class: Metabolism > Carbohydrate metabolism
